Phospholipid biosynthesis in Candidatus Tachikawaea gelatinosa UwTKB

Genome GCF_000828815.1 (Gammaproteobacteria); 7 of 8 orthologous groups present.

- PlsB, Glycerol-3-phosphate O-acyltransferase (COG2937; EC 2.3.1.15): TGUWTKB_RS01800 (WP_041063008.1, 806 aa)
- PlsC, 1-acyl-sn-glycerol-3-phosphate acyltransferase (COG0204; EC 2.3.1.51): TGUWTKB_RS01590 (WP_041062899.1, 240 aa)
- CdsA, CDP-diglyceride synthetase (COG0575; EC 2.7.7.41): TGUWTKB_RS00720 (WP_041062540.1, 282 aa)
- Cls, Phosphatidylserine/phosphatidylglycerophosphate/cardiolipin synthase (COG1502; EC 2.7.8.8): TGUWTKB_RS02125 (WP_041063601.1, 453 aa)
- Psd, Phosphatidylserine decarboxylase (COG0688; EC 4.1.1.65): TGUWTKB_RS00170 (WP_041062296.1, 293 aa)
- PgsA, Phosphatidylglycerophosphate synthase (COG0558; EC 2.7.8.5): TGUWTKB_RS00880 (WP_041062614.1, 181 aa)
- PgpB, Membrane-associated phospholipid phosphatase (COG0671; EC 3.1.3.27): TGUWTKB_RS02685 (WP_082018171.1, 214 aa)
Not found in this genome: PgpA (COG1267)
